Pathway: Novobiocin biosynthesis - Streptomyces cyanogenus
KEGG pathway scyg00401
Organism: Streptomyces cyanogenus (Prokaryotes > Bacteria > Actinomycetota > Streptomyces)
Derived from the reference map by orthology, which does not show that the pathway is active here.
Class: Metabolism > Biosynthesis of other secondary metabolites

Reactions
* L-Tyrosine <=> 3-(4-Hydroxyphenyl)pyruvate. L-Tyrosine + 2-Oxoglutarate <=> 3-(4-Hydroxyphenyl)pyruvate + L-Glutamate (R00734, EC 2.6.1.1, 2.6.1.9). Catalysed by aspartate aminotransferase: S1361_23285, aspC2 (S1361_31495); histidinol-phosphate aminotransferase: cobD1 (S1361_10200), hisC (S1361_11320), pat2 (S1361_19820).
* Prephenate => 3-(4-Hydroxyphenyl)pyruvate. Prephenate + NAD+ <=> 3-(4-Hydroxyphenyl)pyruvate + CO2 + NADH + H+ (R01728, EC 1.3.1.12). Catalysed by prephenate dehydrogenase: S1361_09715.
